Alanine and Aspartate Metabolism in Fervidobacterium changbaicum DSM 17883
Subsystem of EMBL GEMs Fervidobacterium changbaicum DSM 17883, a genome-scale metabolic model of Fervidobacterium changbaicum DSM 17883. It holds 6 reactions and 7 genes.
The model file names no subsystems; reactions are grouped by the subsystem or pathway that their identifiers have in BiGG, VMH, KEGG or MetaCyc, so a group may be only a fragment of its pathway.

- L-Alanine <=> D-Alanine in the cytosol. Alanine racemase (EC 5.1.1.1), encoded by WP_090222870.1.
- 2-Oxoglutarate + L-Alanine <=> L-Glutamate + Pyruvate in the cytosol. L-alanine transaminase (EC 2.6.1.2), encoded by WP_033192477.1 or WP_090223237.1.
- 2-Oxoglutarate + L-Aspartate <=> L-Glutamate + Oxaloacetate in the cytosol. Aspartate transaminase (EC 2.6.1.1), encoded by WP_033192477.1 or WP_090221819.1 or WP_090223237.1.
- L-Alanine + Oxaloacetate <=> L-Aspartate + Pyruvate in the cytosol. E L-alanine-alpha-keto acid aminotransferase (EC 2.6.1.12), encoded by WP_033191299.1.
- L-Aspartate + ATP + L-Glutamine + H2O => AMP + L-Asparagine + L-Glutamate + H+ + Diphosphate in the cytosol. Asparagine synthase (glutamine-hydrolysing) (EC 6.3.5.4), encoded by WP_090223252.1.
- L-Asparagine + H2O => L-Aspartate + Ammonium in the cytosol. L-asparaginase (EC 3.5.1.38), encoded by WP_090222177.1.